gibberellin biosynthesis III (early C-13 hydroxylation)

Organism: Brassica rapa FPsc
Source: Brapa_fpscCyc enzyme list, placed on PMN pathways by enzyme name (computationally predicted pathway/genome database)

Reactions in order:
1. gibberellin A12 + a reduced [NADPH-hemoprotein reductase] + dioxygen => gibberellin A53 + an oxidized [NADPH-hemoprotein reductase] + H2O (EC 1.14.14; RXN1F-143)
   enzyme: gibberellin C13 oxidase, encoded by Brara.F02698
2. gibberellin A53 + 2-oxoglutarate + dioxygen => gibberellin44 (open lactone form) + CO2 + succinate (EC 1.14.11; RXN1F-167)
   enzyme: (gibberellin-53), 2-oxoglutarate:oxygen oxidoreductase, encoded by Brara.J02494, Brara.K00199, Brara.F02134, Brara.C04675, Brara.H00465, Brara.C00284, Brara.B00236, Brara.A01538, Brara.B01516, Brara.J00742
3. gibberellin44 (open lactone form) + 2-oxoglutarate + dioxygen => H2O + gibberellin A19 + succinate + CO2 (EC 1.14.11.12; RXN1F-168)
   enzyme: (gibberellin-44), 2-oxoglutarate:oxygen oxidoreductase, encoded by Brara.J02494, Brara.K00199, Brara.F02134, Brara.C04675, Brara.H00465, Brara.C00284, Brara.B00236, Brara.A01538, Brara.B01516, Brara.J00742
4. gibberellin A19 + 2-oxoglutarate + dioxygen => H+ + gibberellin A20 + 2 CO2 + succinate (EC 1.14.11; RXN1F-169)
   enzyme: (gibberellin-19), 2-oxoglutarate:oxygen oxidoreductase, encoded by Brara.J02494, Brara.K00199, Brara.F02134, Brara.C04675, Brara.H00465, Brara.C00284, Brara.B00236, Brara.A01538, Brara.B01516, Brara.J00742
5. gibberellin A20 + 2-oxoglutarate + dioxygen => gibberellin A1 + succinate + CO2 (EC 1.14.11.15; RXN1F-170)
   no enzyme is linked to this step in the database
6. gibberellin A19 + 2-oxoglutarate + dioxygen => H+ + gibberellin A17 + succinate + CO2 (EC 1.14.11; RXN1F-101)
   no enzyme is linked to this step in the database
   follows step 3
7. H+ + gibberellin44 (open lactone form) + 2-oxoglutarate + dioxygen => gibberellin A38 + succinate + CO2 + H2O (EC 1.14.11; RXN-6524)
   no enzyme is linked to this step in the database
   follows step 2

Genes (11): Brara.F02698, Brara.J02494, Brara.K00199, Brara.F02134, Brara.C04675, Brara.H00465, Brara.C00284, Brara.B00236, Brara.A01538, Brara.B01516, Brara.J00742

Identifier: PWY-5035
Pathway class: Gibberellin biosynthesis
Linked pathways: gibberellin A12 -> GA12 biosynthesis
Evidence in the reference record: experimental

Summary (from the reference record of this pathway):
General Information: At the time of this review, 136 fully characterized gibberellins (starting with GA1 [PMID 5638147]) have been identified in more than a hundred vascular plant species, seven bacteria and seven fungi [PMID 11986764]. Of these gibberellins only a few have biological activity. Many of the GAs identified early in the history of the discovery of these hormones are the ones which possess the highest biological activity. These include GA1, GA3, GA4, GA5, GA6 and GA7. GA1 is the most active GA for stem elongation in Zea mays and Pisum sativum, while GA4 is the most active GA in Cucurbitaceae and in Arabidopsis thaliana. GA3 (gibberellic acid), on the other hand, has been identified in more than 40 plants and is the major GA in the fungus Gibberella fujikuroi. GA3 is used commercially to promote seed germination, stem elongation and fruit growth. In Lolium, GA5 and GA6 have been shown to enhance flowering, whilst GA1 and GA4 enhanced stem elongation [PMID 12475622]. Gibberellins are diterpenes which, in higher plants, are synthesized in the plastids from glyceraldehyde-3-phosphate and pyruvate via the isopentenyl diphosphate (IPP). They all have either 19 or 20 carbon units grouped into either four or five ring systems (see C20 skeleton and C19 skeleton, respectively). The fifth ring is a lactone ring. GAs containing a tetracyclic ent-gibberellane structure (C20 skeleton) are called C20-GAs, whereas GAs containing a pentacyclic 20-nor-ent-gibberellane structure (C19 skeleton) are called C19-GAs. C20-GAs do not usually have biological activity but can be metabolized to active C19-GAs (note that not all C19-GAs are bioactive). Gibberellins are believed to be synthesized in young tissues of the shoot and also the developing seed. It is uncertain whether young root tissues also produce gibberellins. There is also some evidence that leaves may be the source of some biosynthesis.Active gibberellins show many physiological effects, each depending on the type of gibberellin present as well as the species of plant. Some of the physiological processes stimulated by gibberellins are: i) stimulation of stem elongation by stimulating cell division and elongation, ii) stimulation of bolting/flowering in response to long days, iii) interruption of seed dormancy in plants requiring stratification or light to induce germination, iv) stimulation of enzyme production (α-amylases) in germinating cereal grains for mobilization of seed reserves, v) induction of maleness in dioecious flowers (sex expression), vi) parthenocarpic (seedless) fruit development, and vii) delay of senescence in leaves and citrus fruits. Certain commercial chemicals which are used to stunt growth do so in part because they block the synthesis of gibberellins. Some of these chemicals are phosphon D, amo-1618, cycocel, ancymidol and paclobutrazol (more inhibitors of GA biosynthesis can be found in ). During active growth, the plant will maintain gibberellin homeostasis by metabolizing most gibberellins by rapid hydroxylation to inactive conjugates. Active gibberellin A3 is degraded much slower which helps to explain the symptoms observed in the disease bakanae caused by the rice pathogen Gibberella fujikuroi. This pathogen produces large amounts of GA3 which it secretes. Inactive conjugates might be stored or translocated via the phloem and xylem before their release (activation) at the proper time and in the proper tissue. This Pathway: GA12, the first true gibberellin is synthesized in plastids (see GA12 biosynthesis). It is then further oxidized in the cytosol to a wide range of gibberellins. Depending on the sequence of hydroxylation at the 3β- and 13-positions, parallel pathways branch from GA12 to the C19-GAs, the number and prevalence of these branch pathways varying from species to species. The presence of the early 13-hydroxylation branch pathway, a pathway originating from GA12 via GA53 and leading to the hydroxylated C19 GA1 has been demonstrated in many species including maize, rice, pea and Arabidopsis thaliana [PMID 10557253, 11117879, 9154988, 7630935]. Enzymes: The reactions of this pathway are catalyzed by 2-oxoglutarate-dependent dioxygenases. The first step of this pathway is performed by a gibberellin 13-hydroxylase which to date has not been identified in any of the plant species studied. This elusive enzyme allows for the conversion of GA12 to GA53. The following enzyme of this pathway, gibberellin 20-oxidase, catalyzes the removal of C-20, thereby forming the C19-skeleton in GA20. This enzyme performs the sequential oxidation of C-20 to the alcohol and aldehyde, followed by the removal of the C atom through formation of the 4, 10-lactone ring. The alcohol intermediate (GA44) must be in its open lactone form (free alcohol) to be catalyzed by the enzyme. It is however extracted from plants in its closed δ-lactone form (GIBBERELLIN-44) which is no longer oxidized by GA20-oxidases. Although it is not certain whether this form occurs naturally in planta or is an artifact of the extraction procedure, it is interesting to note that spinach cell-free extracts contain an enzyme able to catalyze the conversion of the δ-lactone form to its free alcohol form. Additional oxidation reactions leading to the formation of growth-active GAs such as GA1 are performed by gibberellin 3-oxidases which, depending on the species, are varyingly regiospecific.
